Redox homeostasis > enzymatic reactive oxygen scavenging > superoxide dismutase activities
Zea mays, MapMan bin assignment (PLAZA 5.0)

Identifier: 10.2.1
Parent bin: Redox homeostasis > enzymatic reactive oxygen scavenging
Child terms with annotated genes: Redox homeostasis > enzymatic reactive oxygen scavenging > superoxide dismutase activities > iron superoxide dismutase (FSD) (4); Redox homeostasis > enzymatic reactive oxygen scavenging > superoxide dismutase activities > manganese superoxide dismutase (MSD) (2); Redox homeostasis > enzymatic reactive oxygen scavenging > superoxide dismutase activities > copper/zinc superoxide dismutase (CSD) (5); Redox homeostasis > enzymatic reactive oxygen scavenging > superoxide dismutase activities > copper chaperone (CCS) (1)

Redox homeostasis > enzymatic reactive oxygen scavenging > superoxide dismutase activities > iron superoxide dismutase (FSD) (4):
LOC100274012, Zm00001eb377310, LOC541646, LOC103642449

Redox homeostasis > enzymatic reactive oxygen scavenging > superoxide dismutase activities > manganese superoxide dismutase (MSD) (2):
LOC542764 LOC100193398

Redox homeostasis > enzymatic reactive oxygen scavenging > superoxide dismutase activities > copper/zinc superoxide dismutase (CSD) (5):
LOC100136885, LOC100282741, LOC103639134, LOC542260, LOC542722

Redox homeostasis > enzymatic reactive oxygen scavenging > superoxide dismutase activities > copper chaperone (CCS) (1):
LOC100283786
